Organism: Citrus clementina
Source: MapMan bin assignment (PLAZA 5.0)

Genes assigned to this bin (7):
Ciclev10017643m.g, LOC18052825, LOC18052826, LOC18053426, LOC18053427, LOC18053428, LOC18054023

MapMan bin: Amino acid metabolism > degradation > aromatic amino acid > tyrosine > tyrosine aminotransferase (TAT)
Identifier: 4.2.8.4.1
Parent bin: Amino acid metabolism > degradation > aromatic amino acid > tyrosine
